TGF-beta signaling pathway - Xenopus laevis (African clawed frog)
KEGG pathway xla04350
Organism: Xenopus laevis (African clawed frog) (Eukaryotes > Animals > Amphibians > Anura)
Derived from the reference map by orthology, which does not show that the pathway is active here.
Class: Environmental Information Processing > Signal transduction

The transforming growth factor-beta (TGF-beta) family members, which include TGF-betas, activins and bone morphogenetic proteins (BMPs), are structurally related secreted cytokines found in species ranging from worms and insects to mammals. A wide spectrum of cellular functions such as proliferation, apoptosis, differentiation and migration are regulated by TGF-beta family members. TGF-beta family member binds to the Type II receptor and recruits Type I, whereby Type II receptor phosphorylates and activates Type I. The Type I receptor, in turn, phosphorylates receptor-activated Smads ( R-Smads: Smad1, Smad2, Smad3, Smad5, and Smad8). Once phosphorylated, R-Smads associate with the co-mediator Smad, Smad4, and the heteromeric complex then translocates into the nucleus. In the nucleus, Smad complexes activate specific genes through cooperative interactions with other DNA-binding and coactivator (or co-repressor) proteins.

Interactions and regulation (reference wiring, genes placed by orthology):
Key: -> activation, -| inhibition, => induced expression, =| repressed expression, --- binding, -+- dissociation, ..> indirect effect, -/- lost interaction, ... state change.
admp2.L group (admp2.L, admp.L, bmp2.S, bmp2.L, admp.S, bmp4.L, bmp4.S, bmp6.L, bmp6.S) -> bmpr1a.L group (bmpr1a.L, bmpr1a.S, bmpr1b.S, bmpr1b.L, acvrl1.L, acvrl1.S, acvr1.S, acvr1.L)
bmpr1a.L group -> smad1.L group (smad1.L, smad1.S, smad9.L, smad9.S, 108703982 [SMAD9]) (phosphorylation)
bmpr1a.L group --- bmpr2.L group (bmpr2.L, bmpr2.S, acvr2a.L, acvr2a.S); the complex of hjv.L/hjv.S + neo1.L/neo1.S
inhbb.S/inhbb.L -> bmpr1a.L group
the complex of smad10.S group (smad10.S, smad4.S, smad10.L, smad4.L) + smad1.L group => hamp2.L/hamp.L/hamp2.S
the complex of Fe3+ + tf.S/tf.L -> tfrc.L/tfrc.S
tfrc.L/tfrc.S -> tfr2.L
tfr2.L --- hjv.L/hjv.S
Fe3+ --- tf.S/tf.L
neo1.L/neo1.S --- hjv.L/hjv.S
rgma.S group (rgma.S, rgma.L, rgmb.S, rgmb.L) --- bmpr1a.L group
smad1.L group -> smad10.S group
grem1.L -| admp.L group (admp2.L, admp.L, bmp2.S, bmp2.L, admp.S, bmp4.L, bmp4.S, bmp5.L, bmp5.S, bmp6.L, bmp6.S, bmp7.S, bmp7.2.S, bmp7.2.L, bmp7.L, bmp8.L, bmp8.S, gdf5.S, gdf5.L, gdf6.L, gdf6.S, gdf7.L, gdf7.S, amh.S, amh.L)
admp.L group -> bmpr2.L/bmpr2.S/amhr2.S
nbl1.S/nbl1.L -| admp.L group
chrd.2.L/chrd.L/chrd.S -| admp.L group
bmp2.S group (admp2.L, admp.L, bmp2.S, bmp2.L, admp.S, bmp4.L, bmp4.S) -> bmpr1a.L group
nog2.S group (nog2.S, nog.S, nog.L, nog2.L) -| admp.L group
bambi.L/bambi.S -| bmpr1a.L group
the complex of smad10.S group + smad1.L group => id2.L group (id2.L, id2.S, id3.L, id3.S, id4.L, id4.S)
mapk1.L/mapk1.S -| smad1.L group; smad3.L group (smad3.L, smad2.L, smad2.S, smad3.S)
smad3.L group -> smad10.S group
tmem53.L/tmem53.S/108713023 [TMEM53] -| smad1.L group
lemd3.L/lemd3.S -| smad1.L group; smad3.L group
thbs1.L/thbs1.S -| ltbp1.L/ltbp1.S
ltbp1.L/ltbp1.S -| tgfb1.S group (tgfb1.S, tgfb1.L, tgfb2.S, tgfb2.L)
tgfb1.S group -> tgfbr2l.S group (tgfbr2l.S, tgfbr2.L, tgfbr2.S, tgfbr2l.L)
tgfbr2l.S group -> rhoc.S group (rhoc.S, rhoa.S, rhoc.L, rhoa.L, rhoa.2.S); ppp2r1a.L group (ppp2r1a.L, ppp2r1b.S, ppp2r1a.S, ppp2r1b.L, ppp2cb.S, ppp2ca.S, ppp2cal.S, ppp2cb.L)
ppp2r1a.L group -> rps6kb1.S/rps6kb1.L (dephosphorylation)
rhoc.S group -> rock1.S/rock1.L
dcn.S/dcn.L -| tgfb1.S group
ifng.L/ifng.S -> smad6.S group (smad6.S, smad6.2.L, smad6.L, smad7.S, smad7.L) (indirect effect)
smad6.S group -| smad3.L group; smad1.L group
smad6.S group --- smurf2.L group (smurf2.L, smurf1.S, smurf1.L, smurf2.S)
smurf2.L group -| the complex of tgfbr2l.S group + tgfbr1.L/tgfbr1.S
tnf.L/tnf.S -> smad6.S group (indirect effect)
bambi.L/bambi.S -| tgfbr1.L/tgfbr1.S
tgfbr1.L/tgfbr1.S -> smad3.L group (phosphorylation)
zfyve16.S group (zfyve16.S, zfyve9.S, zfyve16.L, zfyve9.L) -+- smad3.L group
the complex of smad10.S group + smad3.L group -> the complex of tfdp1.S/tfdp1.L + e2f5.S group (e2f5.S, e2f4.L, e2f5.L, e2f4.S) + rbl1.S/rbl1.L
the complex of tfdp1.S/tfdp1.L + e2f5.S group + rbl1.S/rbl1.L =| myc.S/myc.L
myc.S/myc.L -| cdkn2b.S/cdkn2b.L
the complex of skp1.S/skp1.L + cul1.S/cul1.L + rbx1.L/rbx1.S -| smad3.L group
ski.S/ski.L --- the complex of ncor1.L/ncor1.S + skil.S/skil.L + hdac2.L group (hdac2.L, hdac1.S, hdac1.L, hdac2.S) + sin3a.L/sin3a.S
the complex of ski.S/ski.L + ncor1.L/ncor1.S + skil.S/skil.L + hdac2.L group + sin3a.L/sin3a.S -| smad10.S group
fmod.S -| tgfb1.S group
emp3.L/emp3.S --- tgfbr2l.S group
lrrc32.2.L group (lrrc32.2.L, lrrc32.L, lrrc32.S, nrros.S, nrros.L) -> tgfb1.S group (binding/association)
tgif1.L group (tgif1.L, tgif1.S, tgif2.L, tgif2.S) -| smad3.L group
the complex of sp1.S/sp1.L + ep300.L group (ep300.L, ep300.S, crebbp.S, crebbp.L) => cdkn2b.S/cdkn2b.L
fst.S/fst.L -| inhba.L group (inhba.L, inhba.S, inhbb.S, inhbb.L, inhbc.2.L, inhbc.S, inhbc.2.S, inhbc.L)
inhba.L group -> acvr2a.L group (acvr2a.L, acvr2a.S, acvr2b.S, acvr2b.L)
inhba.L group -| tgfb1.S group; nodal.S group (nodal.S, nodal3.4.L, nodal5.S, nodal1.S, nodal2.S, nodal6.L, nodal5.2.L, nodal3.2.L, nodal3.L, nodal1.L, nodal2.L, nodal.L, nodal6.S, nodal5.L, 108710348 [NODAL], 108711635 [NODAL], 108711650 [NODAL])
nodal.S group -> acvr2a.L group
lefty1.L/lefty1.S -| tgfb1.S group; nodal.S group
bambi.L/bambi.S -| acvrl1.L group (acvrl1.L, acvrl1.S, acvr1.S, acvr1.L, acvr1b.L, acvr1b.S)
acvrl1.L group -> smad3.L group (phosphorylation)
acvr1b.L group (acvr1b.L, acvr1b.S, acvr1c.L, acvr1c.S) -> smad3.L group (phosphorylation)
the complex of smad10.S group + smad3.L group => pitx2.S/pitx2.L

Genes:
admp2.L (100036830): antidorsalizing morphogenetic protein 2 L homeolog precursor [K21283]
smad6.S (100037050): uncharacterized protein LOC100037050 [K04677]
tnf.L (100137625): tumor necrosis factor L homeolog [K03156]
nrros.S (100158336): negative regulator of reactive oxygen species S homeolog precursor [K26317]
id4.L (100337509): inhibitor of DNA binding 4, HLH protein L homeolog [K17695]
smad9.L (100337601): SMAD family member 9 L homeolog [K16791]
neo1.L (100381051): neogenin isoform X1 [K06766]
ifng.L (101027283): interferon gamma [K04687]
rock1.S (108695261): rho-associated protein kinase 1 [K04514; EC 2.7.11.39]
e2f5.S (108695369): transcription factor E2F5 [K04682]
hamp2.L (108696828): hepcidin [K23106]
hamp.L (108696829): hepcidin [K23106]
nodal.S (108697489): nodal homolog 4-B [K04666]
nbl1.S (108697874): neuroblastoma suppressor of tumorigenicity 1-like [K19558]
lrrc32.2.L (108698893): transforming growth factor beta activator LRRC32 [K26316]
hjv.L (108699361): hemojuvelin [K23100]
smad6.2.L (108699473): mothers against decapentaplegic homolog 6 [K04677]
tnf.S (108700235): tumor necrosis factor [K03156]
tgfb1.S (108700276): transforming growth factor beta-1 proprotein-like [K13375]
hjv.S (108700348): hemojuvelin [K23100]
smad10.S (108700426): mothers against decapentaplegic homolog 4 isoform X1 [K04501]
smurf2.L (108701209): E3 ubiquitin-protein ligase SMURF2-like isoform X2 [K04678; EC 2.3.2.26]
acvr1c.L (108701335): activin receptor type-1C-like [K13568; EC 2.7.11.30]
bmpr2.L (108701455): bone morphogenetic protein receptor type-2 [K04671; EC 2.7.11.30]
gdf5.S (108702362): growth/differentiation factor 5 [K04664]
bmp7.S (108702613): bone morphogenetic protein 7 [K16621]
rbl1.S (108702771): retinoblastoma-like protein 1 isoform X1 [K04681]
tgfbr2l.S (108702885): TGF-beta receptor type-2 [K04388; EC 2.7.11.30]
inhbb.S (108702893): inhibin beta B chain [K22687]
acvr1c.S (108702964): activin receptor type-1C [K13568; EC 2.7.11.30]
smurf1.S (108703087): E3 ubiquitin-protein ligase SMURF1-like isoform X1 [K04678; EC 2.3.2.26]
nog2.S (108703173): noggin-2 [K04658]
108703982: mothers against decapentaplegic homolog 9 [K16791]
nog.S (108704141): noggin-like [K04658]
skil.S (108705373): ski-like protein isoform X2 [K18499]
hamp2.S (108705601): hepcidin [K23106]
bmpr1b.S (108706748): bone morphogenetic protein receptor type-1B [K13578; EC 2.7.11.30]
ppp2cb.S (108706827): serine/threonine-protein phosphatase 2A catalytic subunit beta isoform [K04382; EC 3.1.3.16]
amh.S (108706872): muellerian-inhibiting factor [K04665]
cdkn2b.S (108706939): cyclin-dependent kinase inhibitor 2A [K04685]
rgmb.S (108707225): RGM domain family member B [K06847]
zfyve16.S (108707248): zinc finger FYVE domain-containing protein 16 isoform X1 [K04679]
fst.S (108707293): follistatin-like isoform X1 [K04661]
smad4.S (108707339): mothers against decapentaplegic homolog 4 [K04501]
smad7.S (108707343): mothers against decapentaplegic homolog 7 [K19631]
bmp8.L (108707514): bone morphogenetic protein 8B [K16622]
lrrc32.L (108707633): transforming growth factor beta activator LRRC32 [K26316]
inhbc.2.L (108707740): inhibin beta C chain [K22688]
ncor1.L (108707936): nuclear receptor corepressor 1-like isoform X9 [K04650]
acvrl1.L (108708536): activin receptor type-1 [K04675; EC 2.7.11.30]
acvr1b.L (108708537): activin receptor type-1B isoform X1 [K13567; EC 2.7.11.30]
fmod.S (108708911): fibromodulin [K08121]
acvrl1.S (108708988): activin receptor type-1 [K04675; EC 2.7.11.30]
inhbc.S (108709130): inhibin beta B chain [K22688]
rhoc.S (108709436): rho-related GTP-binding protein RhoA-D [K04513]
bmp8.S (108709602): bone morphogenetic protein 8A [K16622]
inhbc.2.S (108709859): inhibin beta C chain [K22688]
amhr2.S (108709904): anti-Muellerian hormone type-2 receptor-like [K04672; EC 2.7.11.30]
sp1.S (108709905): transcription factor Sp1 [K04684]
lrrc32.S (108710039): transforming growth factor beta activator LRRC32 [K26316]
thsd4.L (108710296): thrombospondin type-1 domain-containing protein 4 isoform X1 [K23377]
108710348: nodal homolog 3-A-like [K04666]
bmpr1b.L (108710900): bone morphogenetic protein receptor type-1B [K13578; EC 2.7.11.30]
lemd3.L (108711076): inner nuclear membrane protein Man1 isoform X1 [K19410]
sin3a.L (108711311): paired amphipathic helix protein Sin3a [K11644]
fbn1.L (108711397): fibrillin-1 [K06825]
108711635: nodal homolog 2-A-like [K04666]
nodal3.4.L (108711649): nodal homolog 3-B-like [K04666]
108711650: nodal homolog 3-B-like [K04666]
tfr2.L (108711816): transferrin receptor protein 2 isoform X2 [K23910]
nodal5.S (108712279): nodal homolog 2-A [K04666]
ifng.S (108712369): interferon gamma [K04687]
ppp2ca.S (108712618): serine/threonine-protein phosphatase 2A catalytic subunit alpha isoform [K04382; EC 3.1.3.16]
skp1.S (108712619): S-phase kinase-associated protein 1 isoform X2 [K03094]
nodal1.S (108712673): nodal homolog isoform X1 [K04666]
nodal2.S (108712674): nodal homolog 2-B [K04666]
smad3.S (108712801): mothers against decapentaplegic homolog 3 [K23605]
rgma.S (108712829): repulsive guidance molecule A [K23096]
fbn1.S (108712909): fibrillin-1 [K06825]
bmp7.2.S (108712945): bone morphogenetic protein 7-like [K16621]
thsd4.S (108712946): thrombospondin type-1 domain-containing protein 4 isoform X1 [K23377]
neo1.S (108712989): neogenin isoform X1 [K06766]
108713023: transmembrane protein 53 [K28359]
admp.L (108713078): bone morphogenetic protein 2 [K21283]
e2f4.L (108714169): transcription factor E2F4-like [K04682]
ep300.L (108714480): histone acetyltransferase p300 isoform X1 [K04498; EC 2.3.1.48]
rbx1.L (108714482): E3 ubiquitin-protein ligase RBX1 [K03868; EC 2.3.2.32]
zfyve9.S (108715600): zinc finger FYVE domain-containing protein 9 [K04679]
ep300.S (108715729): histone acetyltransferase p300 isoform X1 [K04498; EC 2.3.1.48]
rbx1.S (108715730): RING-box protein 1 [K03868; EC 2.3.2.32]
rhoa.S (108715815): transforming protein RhoA [K04513]
chrd.2.L (108716188): chordin-like [K04657]
ltbp1.L (108716682): latent-transforming growth factor beta-binding protein 1 isoform X1 [K19559]
hdac2.L (108716821): histone deacetylase 2 [K06067; EC 3.5.1.98]
bmp5.L (108716914): bone morphogenetic protein 5 [K04663]
chrd.L (108716939): chordin-like [K04657]
tfrc.L (108716958): transferrin receptor protein 1 [K06503]
skil.L (108717014): ski-like protein [K18499]
nrros.L (108717140): transforming growth factor beta activator LRRC33 [K26317]
gdf7.L (108717203): growth/differentiation factor 6-A [K20013]
rgmb.L (108717359): RGM domain family member B [K06847]
zfyve16.L (108717655): zinc finger FYVE domain-containing protein 16 isoform X1 [K04679]
tgfb2.S (108717706): transforming growth factor beta-2 proprotein-like isoform X1 [K13376]
bmp5.S (108718013): bone morphogenetic protein 5 isoform X2 [K04663]
tfrc.S (108718059): transferrin receptor protein 1 [K06503]
tgfbr2.L (108718935): TGF-beta receptor type-2 isoform X1 [K04388; EC 2.7.11.30]
inhba.L (108718985): inhibin beta A chain [K04667]
tgfbr1.L (108719029): TGF-beta receptor type-1 isoform X1 [K04674; EC 2.7.11.30]
bmp6.L (108719128): bone morphogenetic protein 6 [K16620]
tgif1.L (108719207): homeobox protein AKR [K19383]
rock1.L (108719215): rho-associated protein kinase 1 [K04514; EC 2.7.11.39]
e2f5.L (108719317): transcription factor E2F5 isoform X1 [K04682]
gdf6.L (108719358): growth/differentiation factor 6-A [K20012]
tgfbr2.S (108719963): TGF-beta receptor type-2 [K04388; EC 2.7.11.30]
amh.L (108719965): muellerian-inhibiting factor [K04665]
inhba.S (108720005): inhibin beta A chain [K04667]
nodal6.L (373558): nodal homolog 6 L homeolog precursor [K04666]
nodal5.2.L (373585): nodal homolog 5, gene 2 L homeolog precursor [K04666]
pitx2.S (373586): paired like homeodomain 2 S homeolog [K04686]
nodal3.2.L (373597): nodal homolog 3-B precursor [K04666]
nog.L (373646): noggin precursor [K04658]
nbl1.L (373697): neuroblastoma suppressor of tumorigenicity 1 precursor [K19558]
zfyve9.L (373733): zinc finger FYVE-type containing 9 L homeolog [K04679]
crebbp.S (373795): CREB-binding protein [K04498; EC 2.3.1.48]
tgfb2.L (373801): transforming growth factor beta-2 proprotein precursor [K13376]
tgfbr2l.L (373815): TGF-beta receptor type-2 [K04388; EC 2.7.11.30]
gdf7.S (373820): growth differentiation factor 7 S homeolog precursor [K20013]
lefty1.L (373829): left-right determination factor L homeolog precursor [K04668]
nodal3.L (378537): nodal homolog 3-A precursor [K04666]
nodal1.L (378543): nodal homolog precursor [K04666]
smad3.L (378633): SMAD family member 3 L homeolog [K04500, K23605]
inhbc.L (378661): inhibin subunit beta C L homeolog precursor [K22688]
bmp2.S (378780): bone morphogenetic protein 2-A precursor [K21283]
myc.S (379052): transcriptional regulator Myc-A [K04377]
hdac1.S (379083): probable histone deacetylase 1-B [K06067; EC 3.5.1.98]
id3.L (379222): DNA-binding protein inhibitor ID-3-A [K17694]
rhoc.L (379326): ras homolog family member C L homeolog [K04513]
rhoa.L (379416): ras homolog family member A L homeolog [K04513]
id3.S (379447): DNA-binding protein inhibitor ID-3-B [K17694]
tf.S (379502): serotransferrin-A precursor [K14736]
thbs1.L (379508): thrombospondin 1 L homeolog precursor [K16857]
bmp7.2.L (379625): bone morphogenetic protein 7 precursor [K16621]
smad9.S (379659): SMAD family member 9 S homeolog [K16791]
smad1.L (379664): SMAD family member 1 L homeolog [K04676]
ppp2r1a.L (379827): protein phosphatase 2 regulatory subunit A, alpha L homeolog [K03456]
ppp2cal.S (380045): protein phosphatase 2 catalytic subunit alpha-like S homeolog [K04382; EC 3.1.3.16]
ppp2r1b.S (380100): protein phosphatase 2 regulatory subunit A, beta S homeolog [K03456]
tgif1.S (380112): TGFB induced factor homeobox 1 S homeolog [K19383]
rhoa.2.S (380133): ras homolog gene family, member A, gene 2 S homeolog [K04513]
rgma.L (380244): repulsive guidance molecule BMP co-receptor a L homeolog precursor [K23096]
emp3.L (380309): epithelial membrane protein 3 L homeolog [K26257]
id4.S (380396): DNA-binding protein inhibitor ID-4 [K17695]
skp1.L (380538): S-phase kinase-associated protein 1 [K03094]
bmp7.L (380560): bone morphogenetic protein 7, gene 1 L homeolog [K16621]
ski.S (394271): ski oncogene [K26503]
rps6kb1.S (394276): ribosomal protein S6 kinase B1 S homeolog [K04688; EC 2.7.11.1]
smad7.L (394331): SMAD family member 7 L homeolog [K19631]
ppp2r1a.S (394339): protein phosphatase 2 regulatory subunit A, alpha S homeolog [K03456]
rps6kb1.L (394347): ribosomal protein S6 kinase beta-1 [K04688; EC 2.7.11.1]
bambi.L (394401): BMP and activin membrane-bound inhibitor L homeolog precursor [K10162]
bmpr1a.L (397711): bone morphogenetic protein receptor type 1A L homeolog precursor [K04673; EC 2.7.11.30]
bmpr1a.S (397712): bone morphogenetic protein receptor type 1A S homeolog precursor [K04673; EC 2.7.11.30]
tgfb1.L (397778): transforming growth factor beta-1 proprotein precursor [K13375]
mapk1.L (397785): mitogen-activated protein kinase 1 [K04371; EC 2.7.11.24]
nodal2.L (397835): nodal homolog 2-A precursor [K04666]
acvr2b.S (397859): activin A receptor type 2B S homeolog precursor [K13596; EC 2.7.11.30]
hdac1.L (397868): probable histone deacetylase 1-A [K06067; EC 3.5.1.98]
bmp2.L (397873): bone morphogenetic protein 2-B precursor [K21283]
bmp4.L (397874): bone morphogenetic protein 4 precursor [K04662]
bmpr2.S (397981): bone morphogenetic protein receptor type II S homeolog [K04671; EC 2.7.11.30]
pitx2.L (398033): paired like homeodomain 2 L homeolog [K04686]
chrd.S (398045): chordin precursor [K04657]
admp.S (398053): anti-dorsalizing morphogenic protein S homeolog precursor [K21283]
nodal.L (398068): nodal homolog 4-A precursor [K04666]
id2.L (398111): DNA-binding protein inhibitor ID-2-A [K17693]
sin3a.S (398130): SIN3 transcription regulator family member A S homeolog [K11644]
smurf1.L (398131): E3 ubiquitin-protein ligase SMURF1 [K04678; EC 2.3.2.26]
lefty1.S (398193): left-right determination factor S homeolog precursor [K04668]
ncor1.S (398304): nuclear receptor corepressor 1 [K04650]
ltbp1.S (398322): latent transforming growth factor beta binding protein 1 S homeolog precursor [K19559]
smurf2.S (398372): E3 ubiquitin-protein ligase SMURF2 [K04678; EC 2.3.2.26]
ppp2r1b.L (398563): serine/threonine-protein phosphatase 2A 65 kDa regulatory subunit A beta isoform-like [K03456]
lemd3.S (398582): LEM domain containing 3 S homeolog [K19410]
tf.L (398723): serotransferrin-B precursor [K14736]
mapk1.S (398985): mitogen-activated protein kinase 1 [K04371; EC 2.7.11.24]
acvr1.S (399083): activin A receptor type 1 S homeolog precursor [K04675; EC 2.7.11.30]
grem1.L (399094): gremlin-1 precursor [K23318]
acvr1.L (399103): activin A receptor type 1 L homeolog precursor [K04675; EC 2.7.11.30]
gdf6.S (399144): growth differentiation factor 6 S homeolog precursor [K20012]
hdac2.S (399252): histone deacetylase 2 S homeolog [K06067; EC 3.5.1.98]
acvr2b.L (399277): activin receptor type-2B precursor [K13596; EC 2.7.11.30]
inhbb.L (399280): inhibin subunit beta B L homeolog precursor [K22687]
fst.L (399282): follistatin precursor [K04661]
acvr2a.L (399283): activin receptor type-2A precursor [K04670; EC 2.7.11.30]
tgfbr1.S (399295): transforming growth factor beta receptor I S homeolog precursor [K04674; EC 2.7.11.30]
ski.L (399309): SKI proto-oncogene L homeolog [K26503]
myc.L (399315): transcriptional regulator Myc-B [K04377]
bmp4.S (399322): bone morphogenetic protein 4 precursor [K04662]
ppp2cb.L (399343): protein phosphatase 2, catalytic subunit, beta isozyme L homeolog [K04382; EC 3.1.3.16]
smad6.L (399369): SMAD family member 6 L homeolog [K04677]
smad2.L (399442): SMAD family member 2 L homeolog [K04500]
acvr1b.S (399454): activin A receptor type 1B S homeolog precursor [K13567; EC 2.7.11.30]
smad1.S (399457): SMAD family member 1 S homeolog [K04676]
smad10.L (403356): SMAD family member 4, gene 2 L homeolog 2 [K04501]
rbl1.L (431930): retinoblastoma-like 1 L homeolog [K04681]
sp1.L (431939): transcription factor Sp1 isoform X2 [K04684]
smad2.S (432023): SMAD family member 2 S homeolog [K04500]
dcn.S (444234): decorin S homeolog precursor [K04660]
gdf5.L (446295): growth differentiation factor 5 L homeolog precursor [K04664]
tmem53.L (446324): transmembrane protein 53-B [K28359]
e2f4.S (446541): transcription factor E2F4 [K04682]
bambi.S (447302): BMP and activin membrane-bound inhibitor S homeolog precursor [K10162]
tfdp1.S (447406): transcription factor Dp-1 S homeolog [K04683]
tgif2.L (447461): TGFB induced factor homeobox 2 L homeolog [K19553]
id2.S (447463): DNA-binding protein inhibitor ID-2-B [K17693]
tgif2.S (447470): TGFB induced factor homeobox 2 S homeolog [K19553]
dcn.L (447482): decorin L homeolog precursor [K04660]
tfdp1.L (494744): transcription factor Dp-1 L homeolog [K04683]
acvr2a.S (495087): uncharacterized protein LOC495087 precursor [K04670; EC 2.7.11.30]
emp3.S (495386): epithelial membrane protein 3 S homeolog [K26257]
crebbp.L (495689): CREB binding protein L homeolog [K04498; EC 2.3.1.48]
tmem53.S (496092): transmembrane protein 53-A [K28359]
nog2.L (503510): noggin 2 L homeolog precursor [K04658]
nodal6.S (734176): nodal homolog 6 S homeolog precursor [K04666]
cul1.S (734414): cullin 1 S homeolog [K03347]
bmp6.S (734440): bone morphogenetic protein 6 S homeolog precursor [K16620]
cul1.L (734526): uncharacterized protein LOC734526 [K03347]
thbs1.S (779026): thrombospondin-1 [K16857]
cdkn2b.L (779240): cyclin-dependent kinase inhibitor 2B L homeolog [K04685]
nodal5.L (780748): nodal homolog 5 L homeolog precursor [K04666]
smad4.L (780764): SMAD family member 4, gene 1 L homeolog [K04501]

Compounds on the reference map, across all species:
Fe3+

Related pathways:
MAPK signaling pathway; Cell cycle; Ubiquitin mediated proteolysis; Apoptosis

References:
Shi Y and Massague J. Mechanisms of TGF-beta signaling from cell membrane to the nucleus. Cell 113:685-700 (2003) doi:10.1016/S0092-8674(03)00432-X
Derynck R and Zhang YE. Smad-dependent and Smad-independent pathways in TGF-beta family signalling. Nature 425:577-84 (2003) doi:10.1038/nature02006
Massague J. How cells read TGF-beta signals. Nat Rev Mol Cell Biol 1:169-78 (2000) doi:10.1038/35043051
Siegel PM and Massague J. Cytostatic and apoptotic actions of TGF-beta in homeostasis and cancer. Nat Rev Cancer 3:807-21 (2003) doi:10.1038/nrc1208
Shimasaki S et al. The bone morphogenetic protein system in mammalian reproduction. Endocr Rev 25:72-101 (2004) doi:10.1210/er.2003-0007
De Robertis EM et al. The establishment of Spemann's organizer and patterning of the vertebrate embryo. Nat Rev Genet 1:171-81 (2000) doi:10.1038/35042039
Gumienny TL and Padgett RW. The other side of TGF-beta superfamily signal regulation: thinking outside the cell. Trends Endocrinol Metab 13:295-9 (2002) doi:10.1016/S1043-2760(02)00615-X
Hamada H et al. Establishment of vertebrate left-right asymmetry. Nat Rev Genet 3:103-13 (2002) doi:10.1038/nrg732
Chang H et al. Genetic analysis of the mammalian transforming growth factor-beta superfamily. Endocr Rev 23:787-823 (2002) doi:10.1210/er.2002-0003
Morita K et al. Regulation of body length and male tail ray pattern formation of Caenorhabditis elegans by a member of TGF-beta family. Development 126:1337-47 (1999)
Krishna S et al. Specificity of TGFbeta signaling is conferred by distinct type I receptors and their associated SMAD proteins in Caenorhabditis elegans. Development 126:251-60 (1999) PMID:9847239
Chen Y et al. ALK4 functions as a receptor for multiple TGF beta-related ligands to regulate left-right axis determination and mesoderm induction in Xenopus. Dev Biol 268:280-94 (2004) doi:10.1016/j.ydbio.2003.12.035
Onichtchouk D et al. Silencing of TGF-beta signalling by the pseudoreceptor BAMBI. Nature 401:480-5 (1999) doi:10.1038/46794
Yan X et al. Human BAMBI cooperates with Smad7 to inhibit transforming growth factor-beta signaling. J Biol Chem 284:30097-104 (2009) doi:10.1074/jbc.M109.049304
Hildebrand A et al. Interaction of the small interstitial proteoglycans biglycan, decorin and fibromodulin with transforming growth factor beta. Biochem J 302 ( Pt 2):527-34 (1994) PMID:8093006
Soo C et al. Differential expression of fibromodulin, a transforming growth factor-beta modulator, in fetal skin development and scarless repair. Am J Pathol 157:423-33 (2000) doi:10.1016/s0002-9440(10)64555-5
Anderson GJ and Frazer DM. Iron metabolism meets signal transduction. Nat Genet 38:503-4 (2006) doi:10.1038/ng0506-503
Canali S et al. Activin B Induces Noncanonical SMAD1/5/8 Signaling via BMP Type I Receptors in Hepatocytes: Evidence for a Role in Hepcidin Induction by Inflammation in Male Mice. Endocrinology 157:1146-62 (2016) doi:10.1210/en.2015-1747
Ganz T and Nemeth E. Iron homeostasis in host defence and inflammation. Nat Rev Immunol 15:500-10 (2015) doi:10.1038/nri3863
Babitt JL et al. Repulsive guidance molecule (RGMa), a DRAGON homologue, is a bone morphogenetic protein co-receptor. J Biol Chem 280:29820-7 (2005) doi:10.1074/jbc.M503511200
Samad TA et al. DRAGON, a bone morphogenetic protein co-receptor. J Biol Chem 280:14122-9 (2005) doi:10.1074/jbc.M410034200
Vogt AS et al. On Iron Metabolism and Its Regulation. Int J Mol Sci 22:ijms22094591 (2021) doi:10.3390/ijms22094591
Ikushima H and Miyazono K. TGFbeta signalling: a complex web in cancer progression. Nat Rev Cancer 10:415-24 (2010) doi:10.1038/nrc2853
Wu M et al. The roles and regulatory mechanisms of TGF-beta and BMP signaling in bone and cartilage development, homeostasis and disease. Cell Res 34:101-123 (2024) doi:10.1038/s41422-023-00918-9
